A KEGG organism pathway
Organism: Sphingomonas panacis (Prokaryotes > Bacteria > Alphaproteobacteria > Sphingomonas)
Projected from a reference pathway through KEGG orthologs, so not all of it need apply to this organism.

[Reactions]
* 2-Amino-3-carboxymuconate semialdehyde => 2-Aminomuconate semialdehyde. 2-Amino-3-carboxymuconate semialdehyde <=> 2-Aminomuconate semialdehyde + CO2 (R04323, EC 4.1.1.45). Catalysed by aminocarboxymuconate-semialdehyde decarboxylase: AWL63_14455, AWL63_19795.
* 3-Hydroxyanthranilate => Cinnavalininate. 2 3-Hydroxyanthranilate + 4 Oxygen <=> Cinnavalininate + 2 Superoxide + 2 Hydrogen peroxide + 2 H+ (R02670, EC 1.11.1.6). Catalysed by catalase: AWL63_07520, AWL63_22460.
* (Indol-3-yl)acetamide => Indole-3-acetate. (Indol-3-yl)acetamide + H2O <=> Indole-3-acetate + Ammonia (R03096, EC 3.5.1.4). Catalysed by amidase: AWL63_01385, AWL63_10545.
* 3-Hydroxykynurenamine => 4,8-Dihydroxyquinoline. 3-Hydroxykynurenamine + Oxygen <=> 4,8-Dihydroxyquinoline + Ammonia + Hydrogen peroxide (R04907, EC 1.4.3.4). Catalysed by monoamine oxidase: AWL63_12995.
* 2-Oxoadipate => Glutaryl-CoA. 2-Oxoadipate + CoA + NAD+ <=> Glutaryl-CoA + CO2 + NADH + H+ (R01933, EC 1.2.1.-). Catalysed by dihydrolipoyl dehydrogenase: AWL63_01955, AWL63_12505; 2-oxoglutarate dehydrogenase E2 component (dihydrolipoamide succinyltransferase): AWL63_01960.
* Glutaryl-CoA => Crotonoyl-CoA. Glutaryl-CoA + Electron-transferring flavoprotein <=> Crotonoyl-CoA + Reduced electron-transferring flavoprotein + CO2 (R02488, EC 1.3.8.6). Catalysed by glutaryl-CoA dehydrogenase: AWL63_12595.
* Crotonoyl-CoA => (S)-3-Hydroxybutanoyl-CoA. (S)-3-Hydroxybutanoyl-CoA <=> Crotonoyl-CoA + H2O (R03026, EC 4.2.1.17). Catalysed by enoyl-CoA hydratase: AWL63_13475.
* Acetoacetyl-CoA => Acetyl-CoA. 2 Acetyl-CoA <=> CoA + Acetoacetyl-CoA (R00238, EC 2.3.1.9). Catalysed by acetyl-CoA C-acetyltransferase: AWL63_00520, AWL63_03485, AWL63_04155, AWL63_04345, AWL63_05325, AWL63_12035, AWL63_19840, AWL63_23750, AWL63_23850.
* 5-Hydroxykynurenamine => 4,6-Dihydroxyquinoline. 5-Hydroxykynurenamine + H2O + Oxygen <=> 4,6-Dihydroxyquinoline + Ammonia + Hydrogen peroxide + H2O (R04908, EC 1.4.3.4). Catalysed by monoamine oxidase: AWL63_12995.
* Serotonin => 5-Hydroxyindoleacetaldehyde. Serotonin + H2O + Oxygen <=> 5-Hydroxyindoleacetaldehyde + Ammonia + Hydrogen peroxide (R02908, EC 1.4.3.4). Catalysed by monoamine oxidase: AWL63_12995.
* Tryptamine => Indole-3-acetaldehyde. Tryptamine + H2O + Oxygen <=> Indole-3-acetaldehyde + Ammonia + Hydrogen peroxide (R02173, EC 1.4.3.4). Catalysed by monoamine oxidase: AWL63_12995.

[Compounds on the reference map, across all species]
Acetyl-CoA; L-Tryptophan; Anthranilate; 2-Oxoadipate; L-Kynurenine; Indolepyruvate; Acetoacetyl-CoA; Tryptamine; Indole; Glutaryl-CoA; 3-Hydroxyanthranilate; Indole-3-acetaldehyde; 5-Hydroxy-L-tryptophan; Serotonin; Crotonoyl-CoA; Indole-3-acetate; Indole-3-ethanol; N-Acetylserotonin; 7,8-Dihydroxykynurenate; (S)-3-Hydroxybutanoyl-CoA; 7,8-Dihydro-7,8-dihydroxykynurenate; 4-(2-Aminophenyl)-2,4-dioxobutanoate; Melatonin; 4-Hydroxy-2-quinolinecarboxylic acid; 2-Aminophenol; 2-Aminophenoxazin-3-one; N-Acetylisatin; 2-Aminomuconate; N-Acetylindoxyl; Xanthurenic acid; (Indol-3-yl)acetamide; L-Formylkynurenine; 2,3-Dihydroxyindole; Indole-3-acetaldehyde oxime; 3-Indoleacetonitrile; 3-Hydroxy-L-kynurenine; (Indol-3-yl)glycolaldehyde; gamma-Oxalocrotonate; 2-Formylaminobenzaldehyde; Quinolinate; 2-Aminomuconate semialdehyde; 2-Amino-3-carboxymuconate semialdehyde; 5-Hydroxyindoleacetaldehyde; 5-Hydroxyindoleacetate; 3-Hydroxykynurenamine; 4,8-Dihydroxyquinoline; 5-Hydroxykynurenamine; 4,6-Dihydroxyquinoline; Cinnavalininate; 5-(3'-Carboxy-3'-oxopropenyl)-4,6-dihydroxypicolinate; Formyl-N-acetyl-5-methoxykynurenamine; 6-Hydroxymelatonin; 3-Methylindolepyruvate; 4-(2-Amino-3-hydroxyphenyl)-2,4-dioxobutanoate; 5-Hydroxyindolepyruvate; Formyl-5-hydroxykynurenamine; 5-Hydroxy-N-formylkynurenine; 5-Hydroxykynurenine; 4-(2-Amino-5-hydroxyphenyl)-2,4-dioxobutanoate; Formylanthranilate; 5-(2'-Formylethyl)-4,6-dihydroxypicolinate; 5-(2'-Carboxyethyl)-4,6-dihydroxypicolinate; 5-(3'-Carboxy-3'-oxopropyl)-4,6-dihydroxypicolinate; Indoxyl; 5-Methoxytryptamine; 5-Methoxyindoleacetate; 6-Hydroxykynurenate; 8-Methoxykynurenate; 3-Methoxyanthranilate; 5-Hydroxyindoleacetylglycine; 3-Methyldioxyindole; 2-Formaminobenzoylacetate; Glucobrassicin; N-Methylserotonin; N-Methyltryptamine; Skatole; Picolinic acid; Indolylmethylthiohydroximate; Indolylmethyl-desulfoglucosinolate; S-(Indolylmethylthiohydroximoyl)-L-cysteine; N-Hydroxyl-tryptamine; (R)-(Indol-3-yl)lactate; 2-Oxoindole-3-acetate; Didemethylasterriquinone D

The pathway described above: Tryptophan metabolism - Sphingomonas panacis
KEGG pathway span00380
Class: Metabolism > Amino acid metabolism

[Related pathways]
* Glycolysis / Gluconeogenesis; Benzoate degradation; Phenylalanine, tyrosine and tryptophan biosynthesis; Aminobenzoate degradation; Nicotinate and nicotinamide metabolism
